MapMan bin: Vesicle trafficking > Coat protein II (COPII) coatomer machinery > coat protein recruiting
Species: Galdieria sulphuraria
Database: MapMan bin assignment (Mercator4 X4, Ensembl Plants 39)
Identifier: 22.4.2
Parent bin: Vesicle trafficking > Coat protein II (COPII) coatomer machinery
Child terms with annotated genes: Vesicle trafficking > Coat protein II (COPII) coatomer machinery > coat protein recruiting > Sar1-type GTPase (1)

Vesicle trafficking > Coat protein II (COPII) coatomer machinery > coat protein recruiting > Sar1-type GTPase (1):
- Gasu_19570 (ADP-ribosylation factor)
